EMBL GEMs Winogradskyella psychrotolerans RS 3: Threonine and Lysine Metabolism
Organism: Winogradskyella psychrotolerans RS 3
13 reactions and 15 genes.
The model file names no subsystems; reactions are grouped by the subsystem or pathway that their identifiers have in BiGG, VMH, KEGG or MetaCyc, so a group may be only a fragment of its pathway.

1. Aspartate kinase, EC 2.7.2.4
   L-Aspartate + ATP <-> 4-Phospho-L-aspartate + ADP  (cytosol)
   Genes: WP_020894842.1 or WP_020895642.1

2. Aspartate-semialdehyde dehydrogenase, EC 1.2.1.11
   L-Aspartate 4-semialdehyde + NADP+ + Phosphate <-> 4-Phospho-L-aspartate + H+ + NADPH  (cytosol)
   Genes: WP_020897517.1

3. L-allo-threonine dehydrogenase, EC 1.1.1.381
   L-Allo-threonine + NADP+ <-> L-2-Amino-3-oxobutanoate + H+ + NADPH  (cytosol)
   Genes: WP_020895605.1

4. Homoserine dehydrogenase (NADPH), EC 1.1.1.3
   L-Homoserine + NADP+ <-> L-Aspartate 4-semialdehyde + H+ + NADPH  (cytosol)
   Genes: WP_020894842.1

5. Dihydrodipicolinate synthase
   L-Aspartate 4-semialdehyde + Pyruvate -> 2,3-Dihydrodipicolinate + H+ + 2 H2O  (cytosol)
   Genes: WP_020896011.1

6. Dihydrodipicolinate reductase (NADPH), EC 1.3.1.26
   2,3-Dihydrodipicolinate + H+ + NADPH -> NADP+ + 2,3,4,5-Tetrahydrodipicolinate  (cytosol)
   Genes: WP_020896081.1

7. Tetrahydrodipicolinate succinylase, EC 2.3.1.117
   H2O + Succinyl-CoA + 2,3,4,5-Tetrahydrodipicolinate -> CoA + N-Succinyl-2-L-amino-6-oxoheptanedioate  (cytosol)
   Genes: WP_020896974.1

8. Succinyldiaminopimelate transaminase, EC 2.6.1.17
   2-Oxoglutarate + N-Succinyl-LL-2,6-diaminoheptanedioate <-> L-Glutamate + N-Succinyl-2-L-amino-6-oxoheptanedioate  (cytosol)
   Genes: WP_020894921.1 or WP_020895187.1

9. Homoserine kinase, EC 2.7.1.39
   ATP + L-Homoserine -> ADP + H+ + O-Phospho-L-homoserine  (cytosol)
   Genes: WP_020894841.1

10. Threonine synthase, EC 4.2.3.1
   H2O + O-Phospho-L-homoserine -> Phosphate + L-Threonine  (cytosol)
   Genes: WP_020894839.1

11. Succinyl-diaminopimelate desuccinylase, EC 3.5.1.18
   H2O + N-Succinyl-LL-2,6-diaminoheptanedioate -> LL-2,6-Diaminoheptanedioate + Succinate  (cytosol)
   Genes: WP_020895834.1 or WP_051155419.1

12. Diaminopimelate epimerase, EC 5.1.1.7
   LL-2,6-Diaminoheptanedioate <-> Meso-2,6-Diaminoheptanedioate  (cytosol)
   Genes: WP_020896033.1

13. Diaminopimelate decarboxylase, EC 4.1.1.20
   Meso-2,6-Diaminoheptanedioate + H+ -> CO2 + L-Lysine  (cytosol)
   Genes: WP_020894966.1